Fatty acid beta-oxidation in Novipirellula herctigrandis

Class: Lipid metabolism. Proteins placed by automatic annotation (unreviewed entries).

Member: 3-hydroxyacyl-CoA dehydrogenase (EC 1.1.1.35). Genes: fadJ (CA13_03900, A0A5C5YWR4)
  a (3S)-3-hydroxyacyl-CoA + NAD(+) = a 3-oxoacyl-CoA + NADH + H(+) [RHEA:22432]
